N(7)-methylguanine-tRNA biosynthesis in Sulfurifustis variabilis

Class: tRNA modification. Proteins placed by automatic annotation (unreviewed entries).

Member: tRNA (guanine(46)-N(7))-methyltransferase (EC 2.1.1.33). Genes: trmB (SVA_3690, A0A1C7AFR5)
  guanosine(46) in tRNA + S-adenosyl-L-methionine = N(7)-methylguanosine(46) in tRNA + S-adenosyl-L-homocysteine [RHEA:42708]
